A KEGG organism pathway
Organism: Mustela nigripes (black-footed ferret) (Eukaryotes > Animals > Mammals > Carnivora)
Projected from a reference pathway through KEGG orthologs, so not all of it need apply to this organism.

## Interactions and regulation (reference wiring, genes placed by orthology)
Key: -> activation, -| inhibition, => induced expression, =| repressed expression, --- binding, -+- dissociation, ..> indirect effect, -/- lost interaction, ... state change.
COL1A1 group (COL1A1, COL1A2, COL2A1, COL4A2, COL4A1, COL4A6, COL4A5, COL4A4, COL4A3, COL6A5, COL6A6, COL6A1, COL6A2, COL6A3, COL9A2, COL9A1, COL9A3, 132010492 [COL6A]) -> the complex of ITGB1 + ITGA1
LAMC1 group (LAMC1, LAMB1, LAMA2, LAMA1, LAMA5, LAMA3, LAMA4, LAMB2, LAMB3, LAMB4, LAMC2, LAMC3) -> the complex of ITGB1 + ITGA1
COL1A1 group -> the complex of ITGA2 + ITGB1
LAMC1 group -> the complex of ITGA2 + ITGB1
FN1 -> the complex of ITGA8 + ITGB1
VTN -> the complex of ITGA8 + ITGB1
TNXB group (TNXB, TNC, TNR, TNN) -> the complex of ITGA8 + ITGB1
the complex of NPNT + FREM2/132024720 [FREM1_2] + FRAS1 -> the complex of ITGA8 + ITGB1
VTN -> the complex of ITGAV + ITGB3
FN1 -> the complex of ITGAV + ITGB3
VWF -> the complex of ITGAV + ITGB3
SPP1 -> the complex of ITGAV + ITGB3
IBSP -> the complex of ITGAV + ITGB3
DMP1 -> the complex of ITGAV + ITGB3
MEPE -> the complex of ITGAV + ITGB3
COL1A1 group -> CD44
CD44 is linked to Hyaluronic acid via Hyaluronic acid
FN1 -> CD44
LAMC1 group -> CD44
COL1A1 group -> SDC1/SDC4
FN1 -> SDC1/SDC4
CHAD -> the complex of ITGA2 + ITGB1
LAMC1 group -> the complex of ITGA3 + ITGB1
RELN -> the complex of ITGA3 + ITGB1
THBS1 group (THBS1, COMP, THBS2, THBS3, THBS4) -> the complex of ITGA3 + ITGB1
COL1A1 group -> the complex of ITGA3 + ITGB1
TNXB group -> the complex of ITGA9 + ITGB1
SPP1 -> the complex of ITGA9 + ITGB1
COL1A1 group -> the complex of ITGA9 + ITGB1
LAMC1 group -> the complex of ITGA9 + ITGB1
TNXB group -> the complex of ITGAV + ITGB3
THBS1 group -> the complex of ITGAV + ITGB3
VTN -> the complex of ITGA2B + ITGB3
FN1 -> the complex of ITGA2B + ITGB3
VWF -> the complex of ITGA2B + ITGB3
THBS1 group -> the complex of ITGA2B + ITGB3
THBS1 group -> SDC1/SDC4
TNXB group -> SDC1/SDC4
LAMC1 group -> SV2B/SV2A/SV2C
FN1 -> the complex of ITGA3 + ITGB1
FN1 -> the complex of ITGA4 + ITGB1
SPP1 -> the complex of ITGA4 + ITGB1
COL1A1 group -> the complex of ITGA10 + ITGB1
COL1A1 group -> the complex of ITGA11 + ITGB1
FN1 -> the complex of ITGAV + ITGB1
VTN -> the complex of ITGAV + ITGB5
IBSP -> the complex of ITGAV + ITGB5
SPP1 -> the complex of ITGAV + ITGB5
FN1 -> the complex of ITGB6 + ITGAV
THBS1 group -> CD36
VWF -> the complex of GP9 + GP1BB + GP1BA + GP5
COL1A1 group -> GP6
FN1 -> the complex of ITGA5 + ITGB1
LAMC1 group -> the complex of ITGA6 + ITGB1
SPP1 -> the complex of ITGAV + ITGB1
VTN -> the complex of ITGAV + ITGB1
DSPP -> the complex of ITGAV + ITGB1
TNXB group -> the complex of ITGB6 + ITGAV
COL1A1 group -> the complex of ITGB8 + ITGAV
FN1 -> the complex of ITGB8 + ITGAV
LAMC1 group -> the complex of ITGB8 + ITGAV
DSPP -> the complex of ITGB6 + ITGAV
LAMC1 group -> DAG1
AGRN -> DAG1
HSPG2 -> DAG1
THBS1 group -> CD47
LAMC1 group -> the complex of ITGA7 + ITGB1
FN1 -> the complex of ITGA4 + ITGB7
VTN -> the complex of ITGB8 + ITGAV
LAMC1 group -> the complex of ITGB4 + ITGA6
HMMR is linked to Hyaluronic acid via Hyaluronic acid

## Genes
VWF (132019941): von Willebrand factor [K03900]
COMP (132009762): cartilage oligomeric matrix protein isoform X1 [K04659]
THBS2 (132018467): thrombospondin-2 [K04659]
THBS3 (132025902): thrombospondin-3 isoform X1 [K04659]
THBS4 (132028767): thrombospondin-4 [K04659]
LAMC1 (132025447): laminin subunit gamma-1 [K05635]
LAMB1 (132016044): laminin subunit beta-1 [K05636]
LAMA2 (132018153): laminin subunit alpha-2 [K05637]
LAMA1 (132023488): laminin subunit alpha-1 [K05637]
FN1 (132013520): fibronectin isoform X1 [K05717]
ITGB1 (132020196): integrin beta-1 [K05719]
COL1A1 (132003979): collagen alpha-1(I) chain [K06236]
COL1A2 (132015941): collagen alpha-2(I) chain [K06236]
COL4A2 (132002766): collagen alpha-2(IV) chain isoform X1 [K06237]
COL4A1 (132002767): collagen alpha-1(IV) chain [K06237]
COL4A6 (132007451): collagen alpha-6(IV) chain [K06237]
COL4A5 (132007483): collagen alpha-5(IV) chain [K06237]
COL4A4 (132013607): collagen alpha-4(IV) chain isoform X1 [K06237]
COL4A3 (132013610): collagen alpha-3(IV) chain isoform X1 [K06237]
132010492: LOW QUALITY PROTEIN: collagen alpha-4(VI) chain-like [K06238]
COL6A5 (132011781): collagen alpha-5(VI) chain [K06238]
COL6A6 (132011782): collagen alpha-6(VI) chain [K06238]
COL6A1 (132012489): collagen alpha-1(VI) chain [K06238]
COL6A2 (132012490): collagen alpha-2(VI) chain isoform X1 [K06238]
COL6A3 (132013678): collagen alpha-3(VI) chain [K06238]
LAMA5 (132022076): laminin subunit alpha-5 isoform X1 [K06240]
LAMA3 (132023533): laminin subunit alpha-3 isoform X1 [K06240]
LAMA4 (132018374): laminin subunit alpha-4 isoform X1 [K06241]
LAMB2 (132011312): laminin subunit beta-2 [K06243]
LAMB3 (132025545): laminin subunit beta-3 [K06244]
LAMB4 (132016046): laminin subunit beta-4 [K06245]
LAMC2 (132025448): laminin subunit gamma-2 [K06246]
LAMC3 (132024323): laminin subunit gamma-3 [K06247]
CHAD (132004361): chondroadherin [K06248]
RELN (132016015): reelin isoform X1 [K06249; EC 3.4.21.-]
SPP1 (132001259): osteopontin [K06250]
VTN (132003652): vitronectin [K06251]
TNXB (132017830): LOW QUALITY PROTEIN: tenascin-X [K06252]
TNC (132024473): tenascin isoform X1 [K06252]
TNR (132025491): tenascin-R [K06252]
TNN (132026107): tenascin-N [K06252]
IBSP (132013970): bone sialoprotein 2 [K06253]
AGRN (132001374): agrin [K06254]
HSPG2 (132001731): basement membrane-specific heparan sulfate proteoglycan core protein [K06255]
CD44 (132021434): CD44 antigen isoform X1 [K06256]
SDC1 (132021159): syndecan-1 [K06257]
SV2B (131999067): MFS transporter, VNT family, synaptic vesicle glycoprotein 2 [K06258]
SV2A (132001428): MFS transporter, VNT family, synaptic vesicle glycoprotein 2 [K06258]
SV2C (132028739): MFS transporter, VNT family, synaptic vesicle glycoprotein 2 [K06258]
CD36 (132015992): platelet glycoprotein 4 [K06259]
GP5 (132010507): LOW QUALITY PROTEIN: platelet glycoprotein V [K06260]
GP1BA (132003856): platelet glycoprotein Ib alpha chain [K06261]
GP1BB (132023431): platelet glycoprotein Ib beta chain [K06262]
GP9 (132009904): platelet glycoprotein IX [K06263]
GP6 (132005802): platelet glycoprotein VI [K06264]
DAG1 (132011323): dystroglycan 1 [K06265]
CD47 (132012245): leukocyte surface antigen CD47 isoform X1 [K06266]
HMMR (132028392): hyaluronan mediated motility receptor [K06267]
ITGA2B (132003633): integrin alpha-IIb [K06476]
ITGA1 (132028298): integrin alpha-1 [K06480]
ITGA2 (132028299): integrin alpha-2 [K06481]
ITGA3 (132004044): integrin alpha-3 isoform X1 [K06482]
ITGA4 (132013879): integrin alpha-4 [K06483]
ITGA5 (132019757): integrin alpha-5 isoform X1 [K06484]
ITGA6 (132013834): integrin alpha-6 isoform X1 [K06485]
ITGAV (132013895): integrin alpha-V [K06487]
ITGB3 (132004398): integrin beta-3 [K06493]
ITGB4 (132003460): integrin beta-4 isoform X1 [K06525]
ITGA7 (132019766): integrin alpha-7 isoform X1 [K06583]
ITGA8 (132020145): integrin alpha-8 [K06584]
ITGA9 (132011667): integrin alpha-9 isoform X1 [K06585]
ITGA10 (132001411): LOW QUALITY PROTEIN: integrin alpha-10 [K06586]
ITGA11 (131999559): integrin alpha-11 [K06587]
ITGB5 (132011872): integrin beta-5 isoform X1 [K06588]
ITGB6 (132013780): integrin beta-6 isoform X1 [K06589]
ITGB7 (132019724): integrin beta-7 [K06590]
ITGB8 (132015891): integrin beta-8 isoform X1 [K06591]
NPNT (132001926): nephronectin [K06824]
COL9A2 (132000645): collagen alpha-2(IX) chain isoform X1 [K08131]
COL9A1 (132017222): LOW QUALITY PROTEIN: collagen alpha-1(IX) chain [K08131]
COL9A3 (132022096): collagen alpha-3(IX) chain [K08131]
SDC4 (132021966): syndecan 4 [K16338]
THBS1 (131999619): thrombospondin-1 [K16857]
COL2A1 (132020319): collagen alpha-1(II) chain [K19719]
DMP1 (132013959): dentin matrix acidic phosphoprotein 1 [K23328]
FRAS1 (132007486): extracelluar matrix protein FRAS1 [K23379]
FREM2 (132002921): FRAS1-related extracelluar matrix protein 1/2 [K23380]
132024720: FRAS1-related extracelluar matrix protein 1/2 [K23380]
DSPP (132013954): dentin sialophosphoprotein [K23573]
MEPE (132013977): matrix extracellular phosphoglycoprotein [K26442]

This pathway is ECM-receptor interaction - Mustela nigripes (black-footed ferret).
KEGG pathway mnp04512
Class: Environmental Information Processing > Signaling molecules and interaction
